# Carbon fixation pathways in prokaryotes - Fimbriimonas ginsengisoli
KEGG pathway fgi00720
Organism: Fimbriimonas ginsengisoli (Prokaryotes > Bacteria > Armatimonadota > Fimbriimonas)
Projected from a reference pathway through KEGG orthologs, so not all of it need apply to this organism.
Class: Metabolism > Energy metabolism

Carbon fixation is an important pathway for autotrophs living in various environments. Plants and cyanobacteria fix CO2 as organic compounds using solar energy mainly by the reductive pentose phosphate cycle (also called Calvin cycle, Calvin-Benson cycle, or Calvin-Benson-Bassham cycle). There are, at least, five additional carbon fixation pathways known to exist in autotrophic bacteria and archaea, which differ in reducing compounds, energy source, and oxygen sensitivity of enzymes. (i) The reductive citric acid cycle (Arnon-Buchanan cycle) is found in microaerophiles and anaerobes, such as green sulfur bacteria. In one complete turn of this cycle, four molecules of CO2 are fixed by the enzymes that are sensitive to oxygen, resulting in the production of one molecule of oxaloacetate, which is itself an intermediate of the cycle. (ii) The reductive acetyl-CoA pathway (Wood-Ljungdahl pathway) is found in strictly anaerobic bacteria and archaea (Proteobacteria, Planctomycetes, Spirochaetes, and Euryarchaeota), some of which are methane-forming. A bifunctional enzyme, carbon monoxide dehydrogenase/acetyl-CoA synthase, catalyzes the reactions from CO2 to CO and from CO2 to a methyl group, and then to generate acetyl-CoA. (iii) The 3-hydroxypropionate bicycle is found in some green non-sulphur bacteria of the family Chloroflexaceae. In one complete turn of this bicycle, three molecules of bicarbonate are converted into one molecule of pyruvate. In addition, this bicycle provides the secondary benefit of useful intermediates for biosynthesis: acetyl-CoA, glyoxylate, and succinyl-CoA. (iv) The hydroxypropionate-hydroxybutyrate cycle is found in aerobic Crenarchaeota, Acidianus, Metallosphaera, and Sulfolobales. Some of the intermediates and the carboxylation reactions are the same as in the 3-hydroxypropionate bicycle. One complete turn of this cycle generates two molecules of acetyl-CoA, one of which is reutilized in the the cycle and the other is removed for cell material biosynthesis. (v) The dicarboxylate-hydroxybutyrate cycle was named after its intermediates: succinate (a kind of dicarboxylate) and hydroxybutyrate. This cycle has been found only in Ignicoccus hospitals, a strictly anaerobic hyperthermophilic archaea. Recent genome study suggests that this cycle may exist in Desulfurococcales (to which Ignicoccus belongs) and Thermoproteales (a taxon close to the origin of archaea). The first half of the cycle, from acetyl-CoA to succinate-CoA, corresponds to the reductive citric acid cycle and the latter half of the cycle, from succinate-CoA to two molecules of acetyl-CoA, corresponds to the hydroxypropionate-hydroxybutyrate cycle.

## Reductive citrate cycle (Arnon-Buchanan cycle) (module M00173, partly present)
(1) Acetyl-CoA => Pyruvate. Reaction R01196 or R10866. No gene is listed for this step.
(2) Pyruvate => Phosphoenolpyruvate. ATP + Pyruvate + H2O <=> AMP + Phosphoenolpyruvate + Orthophosphate (R00199, EC 2.7.9.2). Catalysed by pyruvate, water dikinase: OP10G_3228. Alternatively: ATP + Pyruvate + Orthophosphate <=> AMP + Phosphoenolpyruvate + Diphosphate (R00206, EC 2.7.9.1). Catalysed by pyruvate, orthophosphate dikinase: OP10G_4434.
(3) Phosphoenolpyruvate => Oxaloacetate. Orthophosphate + Oxaloacetate <=> H2O + Phosphoenolpyruvate + CO2 (R00345, EC 4.1.1.31). Catalysed by phosphoenolpyruvate carboxylase: OP10G_1525.
(4) Oxaloacetate => (S)-Malate. Reaction R00342. No gene is listed for this step.
(5) (S)-Malate <=> Fumarate. (S)-Malate <=> Fumarate + H2O (R01082, EC 4.2.1.2). Catalysed by fumarate hydratase, class II: OP10G_3550.
(6) Fumarate <=> Succinate. Quinone + Succinate <=> Hydroquinone + Fumarate (R02164, EC 1.3.5.1). Catalysed by succinate dehydrogenase flavoprotein subunit: OP10G_1612; succinate dehydrogenase iron-sulfur subunit: OP10G_4134; succinate dehydrogenase cytochrome b subunit: OP10G_4038.
(7) Succinate => Succinyl-CoA. ATP + Succinate + CoA <=> ADP + Orthophosphate + Succinyl-CoA (R00405, EC 6.2.1.5). Catalysed by succinyl-CoA synthetase alpha subunit: OP10G_4068; succinyl-CoA synthetase beta subunit: OP10G_3376.
(8) Succinyl-CoA => 2-Oxoglutarate. Reaction R01197. No gene is listed for this step.
(9) 2-Oxoglutarate => Isocitrate. Isocitrate + NADP+ <=> 2-Oxoglutarate + CO2 + NADPH + H+ (R00267, EC 1.1.1.42). Catalysed by isocitrate dehydrogenase: OP10G_0276.
(10) Isocitrate => cis-Aconitate. Isocitrate <=> cis-Aconitate + H2O (R01900, EC 4.2.1.3). Catalysed by aconitate hydratase: OP10G_1561.
(11) cis-Aconitate => Citrate. Citrate <=> cis-Aconitate + H2O (R01325, EC 4.2.1.3). Catalysed by aconitate hydratase: OP10G_1561.
(12) Citrate => (3S)-Citryl-CoA. Reaction R01322. No gene is listed for this step.
(13) (3S)-Citryl-CoA => Oxaloacetate + Acetyl-CoA. Reaction R00354. No gene is listed for this step.

## Further reactions
- Acetyl-CoA => Malonyl-CoA. ATP + Acetyl-CoA + HCO3- <=> ADP + Orthophosphate + Malonyl-CoA (R00742, EC 6.4.1.2). Catalysed by acetyl-CoA carboxylase, biotin carboxylase subunit: OP10G_3454; acetyl-CoA carboxylase carboxyl transferase subunit alpha: OP10G_4740; acetyl-CoA carboxylase carboxyl transferase subunit beta: OP10G_4739; acetyl-CoA carboxylase biotin carboxyl carrier protein: OP10G_3452, OP10G_4815.
- Acetoacetyl-CoA => Acetyl-CoA. 2 Acetyl-CoA <=> CoA + Acetoacetyl-CoA (R00238, EC 2.3.1.9). Catalysed by acetyl-CoA C-acetyltransferase: OP10G_3501.
- 10-Formyltetrahydrofolate => 5,10-Methenyltetrahydrofolate. 5,10-Methenyltetrahydrofolate + H2O <=> 10-Formyltetrahydrofolate + H+ (R01655, EC 3.5.4.9). Catalysed by methylenetetrahydrofolate dehydrogenase (NADP+) / methenyltetrahydrofolate cyclohydrolase: OP10G_3467.
- 5,10-Methenyltetrahydrofolate => 5,10-Methylenetetrahydrofolate. 5,10-Methylenetetrahydrofolate + NADP+ <=> 5,10-Methenyltetrahydrofolate + NADPH (R01220, EC 1.5.1.5). Catalysed by methylenetetrahydrofolate dehydrogenase (NADP+) / methenyltetrahydrofolate cyclohydrolase: OP10G_3467.
- Acetate => Acetyl-CoA. ATP + Acetate + CoA <=> AMP + Diphosphate + Acetyl-CoA (R00235, EC 6.2.1.1). Catalysed by acetyl-CoA synthetase: OP10G_4581.
